Phytohormone action > cytokinin > biosynthesis
Marchantia polymorpha, MapMan bin assignment (PLAZA 5.0)

Identifier: 11.4.1
Parent bin: Phytohormone action > cytokinin
Child terms with annotated genes: Phytohormone action > cytokinin > biosynthesis > cytokinin phosphoribohydrolase (1)

Phytohormone action > cytokinin > biosynthesis > cytokinin phosphoribohydrolase (1):
- Mapoly0103s0059
